L-methionine biosynthesis via salvage pathway in Gossypium anomalum

Class: Amino-acid biosynthesis. Proteins placed by automatic annotation (unreviewed entries).

Sub-pathway: L-methionine from S-methyl-5-thio-alpha-D-ribose 1-phosphate
Step 1 of 6: S-methyl-5-thioribose-1-phosphate isomerase (EC 5.3.1.23). Genes: CXB51_036908 (A0A8J5XV04), CXB51_016159 (A0A8J6CZ44)
  5-(methylsulfanyl)-alpha-D-ribose 1-phosphate = 5-(methylsulfanyl)-D-ribulose 1-phosphate [RHEA:19989]
Step 3 of 6: acireductone synthase (EC 3.1.3.77); methylthioribulose 1-phosphate dehydratase (EC 4.2.1.109). Genes: CXB51_000036 (A0A8J5ZID0)
  5-methylsulfanyl-2,3-dioxopentyl phosphate + H2O = 1,2-dihydroxy-5-(methylsulfanyl)pent-1-en-3-one + phosphate [RHEA:21700]
  5-(methylsulfanyl)-D-ribulose 1-phosphate = 5-methylsulfanyl-2,3-dioxopentyl phosphate + H2O [RHEA:15549]
Step 5 of 6: acireductone dioxygenase (Fe(2+)-requiring) (EC 1.13.11.54); acireductone dioxygenase (Ni(2+)-requiring) (EC 1.13.11.53). Genes: CXB51_023087 (A0A8J6CV27), CXB51_006590 (A0A8J6D8P4)
  1,2-dihydroxy-5-(methylsulfanyl)pent-1-en-3-one + O2 = 4-methylsulfanyl-2-oxobutanoate + formate + 2 H(+) [RHEA:24504]
  1,2-dihydroxy-5-(methylsulfanyl)pent-1-en-3-one + O2 = 3-(methylsulfanyl)propanoate + CO + formate + 2 H(+) [RHEA:14161]
